# Riboflavin metabolism - Minwuia sp. contig_746
KEGG pathway minw00740
Organism: Minwuia sp. contig_746 (Prokaryotes > Bacteria > Alphaproteobacteria > Minwuia)
Genes are placed on KEGG's reference pathway by orthology. The organism may not use every step.
Only part of this genome's gene assignments is listed here.
Class: Metabolism > Metabolism of cofactors and vitamins

Reactions
GTP => 2,5-Diamino-6-(5-phospho-D-ribosylamino)pyrimidin-4(3H)-one. GTP + 4 H2O <=> Formate + 2,5-Diamino-6-(5-phospho-D-ribosylamino)pyrimidin-4(3H)-one + 2 Orthophosphate (R00425, EC 3.5.4.25). Catalysed by GTP cyclohydrolase II: ribA (ACMVY4_03505); 3,4-dihydroxy 2-butanone 4-phosphate synthase / GTP cyclohydrolase II: ribB (ACMVY4_20395).
2,5-Diamino-6-(5-phospho-D-ribosylamino)pyrimidin-4(3H)-one => 5-Amino-6-(5'-phosphoribosylamino)uracil. 2,5-Diamino-6-(5-phospho-D-ribosylamino)pyrimidin-4(3H)-one + H2O <=> 5-Amino-6-(5'-phosphoribosylamino)uracil + Ammonia (R03459, EC 3.5.4.26). Catalysed by diaminohydroxyphosphoribosylaminopyrimidine deaminase / 5-amino-6-(5-phosphoribosylamino)uracil reductase: ribD (ACMVY4_20405).
5-Amino-6-(5'-phosphoribosylamino)uracil => 5-Amino-6-(5'-phospho-D-ribitylamino)uracil. 5-Amino-6-(5'-phospho-D-ribitylamino)uracil + NADP+ <=> 5-Amino-6-(5'-phosphoribosylamino)uracil + NADPH + H+ (R03458, EC 1.1.1.193). Catalysed by diaminohydroxyphosphoribosylaminopyrimidine deaminase / 5-amino-6-(5-phosphoribosylamino)uracil reductase: ribD.
D-Ribulose 5-phosphate => L-3,4-Dihydroxybutan-2-one 4-phosphate. D-Ribulose 5-phosphate <=> L-3,4-Dihydroxybutan-2-one 4-phosphate + Formate (R07281, EC 4.1.99.12). Catalysed by 3,4-dihydroxy 2-butanone 4-phosphate synthase: ribB (ACMVY4_18065); 3,4-dihydroxy 2-butanone 4-phosphate synthase / GTP cyclohydrolase II: ribB.
